Phenylalanine degradation III

Organism: Lathyrus sativus
Source: Plant Reactome R-LST-1119267; GO: L-phenylalanine catabolic process (GO:0006559)

Inferred computationally, by protein orthology, from the curated rice pathway; names of forms and residue numbers follow that pathway's proteins.

Part of: Amino acid catabolism

Steps, following the curated links (steps without a link are placed after those that make their inputs):

Reaction 1: Conversion of L-Phe into phenylpyruvate utilizing 2-oxo-glutarate
L-Phe + 2OG → L-Glu + phenylpyruvate
Takes place in: cytosol
Where:
  L-Phe = L-phenylalanine zwitterion
  2OG = 2-oxoglutarate(2-)
  L-Glu = L-glutamate(1-)
  phenylpyruvate = keto-phenylpyruvic acid

Reaction 2: Conversion of cytosolic phenylpyruvate into phenylacetaldehyde
phenylpyruvate → CO2 + Phenylacetaldehyde
Takes place in: cytosol
Catalyst: Homologues of PDC2, phenylpyruvate decarboxylase activity (EC 4.1.1.43)
Where:
  Homologues of PDC2 = any of gene-LATHSAT_LOCUS27190, gene-LATHSAT_LOCUS27193, gene-LATHSAT_LOCUS10859
Follows, from another pathway: aromatic amino acid transferase (in Phenylalanine biosynthesis I)
Leads to: step 3

Reaction 3: Conversion of cytosolic phenylacetaldehyde into phenylethanol
Phenylacetaldehyde + NADH → NAD+ + 2-phenylethanol
Takes place in: cytosol
Catalyst: gene-LATHSAT_LOCUS12448, alcohol dehydrogenase (NAD+) activity (EC 1.1.1.1)

Participating genes (4): gene-LATHSAT_LOCUS10859, gene-LATHSAT_LOCUS12448, gene-LATHSAT_LOCUS27190, gene-LATHSAT_LOCUS27193